Glutathione metabolism - Ectopseudomonas khazarica
KEGG pathway pkh00480
Organism: Ectopseudomonas khazarica (Prokaryotes > Bacteria > other Gammaproteobacteria > Ectopseudomonas)
Derived from the reference map by orthology, which does not show that the pathway is active here.
Only part of this genome's gene assignments is listed here.
Class: Metabolism > Metabolism of other amino acids

## Glutathione biosynthesis, glutamate => glutathione (module M00118, complete in this genome)
1. L-Glutamate => gamma-L-Glutamyl-L-cysteine. ATP + L-Glutamate + L-Cysteine <=> ADP + Orthophosphate + gamma-L-Glutamyl-L-cysteine (R00894, EC 6.3.2.2). Catalysed by glutamate---cysteine ligase: JLK41_01730.
2. gamma-L-Glutamyl-L-cysteine => Glutathione. ATP + gamma-L-Glutamyl-L-cysteine + Glycine <=> ADP + Orthophosphate + Glutathione (R00497, EC 6.3.2.3). Catalysed by glutathione synthase: gshB (JLK41_01950).

## Further reactions
* 5-Oxoproline => L-Glutamate. ATP + 5-Oxoproline + 2 H2O <=> ADP + Orthophosphate + L-Glutamate (R00251, EC 3.5.2.9). Catalysed by 5-oxoprolinase (ATP-hydrolysing) subunit A: JLK41_04295, JLK41_16705; 5-oxoprolinase (ATP-hydrolysing) subunit B: JLK41_16710; 5-oxoprolinase (ATP-hydrolysing) subunit C: JLK41_16715.
* NADPH + Glutathione disulfide => NADP+ + Glutathione. 2 Glutathione + NADP+ <=> Glutathione disulfide + NADPH + H+ (R00115, EC 1.8.1.7). Catalysed by glutathione reductase (NADPH): gorA (JLK41_13320).
* Glutathione => Glutathione disulfide. Hydrogen peroxide + 2 Glutathione <=> Glutathione disulfide + 2 H2O (R00274, EC 1.11.1.9). Catalysed by glutathione peroxidase: JLK41_09535, JLK41_15605, JLK41_20165.
* Glutathione => Cys-Gly + L-Glutamate. Glutathione + H2O <=> Cys-Gly + L-Glutamate (R00494, EC 3.4.19.13). Catalysed by gamma-glutamyltranspeptidase / glutathione hydrolase: ggt (JLK41_22825).
* Cys-Gly => Glycine + L-Cysteine. Cys-Gly + H2O <=> L-Cysteine + Glycine (R00899, EC 3.4.11.1, 3.4.11.2). Catalysed by leucyl aminopeptidase: JLK41_19350; aminopeptidase N: pepN (JLK41_16775).
* Glutathione + L-Amino acid => (5-L-Glutamyl)-L-amino acid + Cys-Gly. Glutathione + L-Amino acid <=> Cys-Gly + (5-L-Glutamyl)-L-amino acid (R01262, EC 2.3.2.2). Catalysed by gamma-glutamyltranspeptidase / glutathione hydrolase: ggt.
* RX + Glutathione => R-S-Glutathione. RX + Glutathione <=> Halide + R-S-Glutathione (R03522, EC 2.5.1.18). Catalysed by glutathione S-transferase: JLK41_04915, JLK41_10460, JLK41_11075, JLK41_14405.
* R-S-Glutathione => R-S-Cysteinylglycine + L-Glutamate. R-S-Glutathione + H2O <=> R-S-Cysteinylglycine + L-Glutamate (R03916, EC 2.3.2.2). Catalysed by gamma-glutamyltranspeptidase / glutathione hydrolase: ggt.
* R-S-Cysteinylglycine => S-Substituted L-cysteine + Glycine. R-S-Cysteinylglycine + H2O <=> S-Substituted L-cysteine + Glycine (R04951, EC 3.4.11.1, 3.4.11.2). Catalysed by leucyl aminopeptidase: JLK41_19350; aminopeptidase N: pepN.
* NADP+ => NADPH. Isocitrate + NADP+ <=> 2-Oxoglutarate + CO2 + NADPH + H+ (R00267, EC 1.1.1.42). Catalysed by isocitrate dehydrogenase: JLK41_11995, icd (JLK41_12000).
* NADP+ => NADPH. beta-D-Glucose 6-phosphate + NADP+ <=> D-Glucono-1,5-lactone 6-phosphate + NADPH + H+ (R02736, EC 1.1.1.363, 1.1.1.49). Catalysed by glucose-6-phosphate 1-dehydrogenase: zwf (JLK41_13045), zwf (JLK41_17760), JLK41_24700.
* L-Ornithine => Putrescine. L-Ornithine <=> Putrescine + CO2 (R00670, EC 4.1.1.17). Catalysed by ornithine decarboxylase: JLK41_04275.

## Modules complete in this genome
* Glutathione biosynthesis, glutamate => glutathione (M00118)
